GMP biosynthesis via salvage pathway in Lacticaseibacillus rhamnosus GG

Class: Purine metabolism. Proteins placed by automatic annotation (unreviewed entries).

Sub-pathway: GMP from guanine
Step 1 of 1: hypoxanthine phosphoribosyltransferase (EC 2.4.2.8). Genes: LRHM_2413 (A0A809N446)
  IMP + diphosphate = hypoxanthine + 5-phospho-alpha-D-ribose 1-diphosphate [RHEA:17973]
  GMP + diphosphate = guanine + 5-phospho-alpha-D-ribose 1-diphosphate [RHEA:25424]
